Organism: Sus scrofa. Proteins placed by automatic annotation (unreviewed entries).

Member: phosphoenolpyruvate carboxykinase (GTP) (EC 4.1.1.32). Genes: PCK2 (F6Q6B4)
  oxaloacetate + GTP = phosphoenolpyruvate + GDP + CO2 [RHEA:10388]
  L-seryl-[protein] + GTP = O-phospho-L-seryl-[protein] + GDP + H(+) [RHEA:64020]
Member: fructose-bisphosphatase (EC 3.1.3.11). Genes: FBP2 (F1S4J7), fbp1 (O77657), FBP1 (A0A4X1UZ49)
  beta-D-fructose 1,6-bisphosphate + H2O = beta-D-fructose 6-phosphate + phosphate [RHEA:11064]
Member: glucose-6-phosphatase (EC 3.1.3.9). Genes: A9YUA8, G6PC1 (D7EZN7)
  D-glucose 6-phosphate + H2O = D-glucose + phosphate [RHEA:16689]
Member: triose-phosphate isomerase (EC 5.3.1.1); methylglyoxal synthase (EC 4.2.3.3). Genes: TPI1 (D0G7F6)
  D-glyceraldehyde 3-phosphate = dihydroxyacetone phosphate [RHEA:18585]
  dihydroxyacetone phosphate = methylglyoxal + phosphate [RHEA:17937]
Member: pyruvate carboxylase (EC 6.4.1.1). Genes: PC (F1RUV5), Q7YS28
  hydrogencarbonate + pyruvate + ATP = oxaloacetate + ADP + phosphate + H(+) [RHEA:20844]
Other members. Genes: G6PC3 (F1S1J5), TPI1 (A0A286ZVP8), G6PC2 (A0A4X1VKA7), G6PC1 (A0A5G2QDC5)

Pathway: gluconeogenesis (carbohydrate biosynthesis) in Sus scrofa.
